A KEGG organism pathway
Organism: Staphylococcus gallinarum (Prokaryotes > Bacteria > Bacilli > Staphylococcus)
The steps and any description are KEGG's general ones. This genome's genes are matched to them by orthology.
Only part of this genome's gene assignments is listed here.

## Reaction sequence 1 (genes listed for only part of it)
(1) GTP => Formamidopyrimidine nucleoside triphosphate. GTP + H2O <=> Formamidopyrimidine nucleoside triphosphate (R00428, EC 3.5.4.16). Catalysed by GTP cyclohydrolase IB: folE2 (K3U27_00545).
(2) Formamidopyrimidine nucleoside triphosphate => 2,5-Diaminopyrimidine nucleoside triphosphate. Formamidopyrimidine nucleoside triphosphate + H2O <=> 2,5-Diaminopyrimidine nucleoside triphosphate + Formate (R05046, EC 3.5.4.16). Catalysed by GTP cyclohydrolase IB: folE2.
(3) 2,5-Diaminopyrimidine nucleoside triphosphate <=> 2,5-Diamino-6-(5'-triphosphoryl-3',4'-trihydroxy-2'-oxopentyl)-amino-4-oxopyrimidine (R05048, EC 3.5.4.16). Catalysed by GTP cyclohydrolase IB: folE2.
(4) 2,5-Diamino-6-(5'-triphosphoryl-3',4'-trihydroxy-2'-oxopentyl)-amino-4-oxopyrimidine => 7,8-Dihydroneopterin 3'-triphosphate. 7,8-Dihydroneopterin 3'-triphosphate + H2O <=> 2,5-Diamino-6-(5'-triphosphoryl-3',4'-trihydroxy-2'-oxopentyl)-amino-4-oxopyrimidine (R04639, EC 3.5.4.16). Catalysed by GTP cyclohydrolase IB: folE2.
(5) 7,8-Dihydroneopterin 3'-triphosphate => 6-Carboxy-5,6,7,8-tetrahydropterin. Reaction R09959.
(6) 6-Carboxy-5,6,7,8-tetrahydropterin => 7-Carboxy-7-carbaguanine. 6-Carboxy-5,6,7,8-tetrahydropterin <=> 7-Carboxy-7-carbaguanine + Ammonia (R10002, EC 4.3.99.3). Catalysed by 7-carboxy-7-deazaguanine synthase: queE (K3U27_01235).
(7) 7-Carboxy-7-carbaguanine => 7-Cyano-7-carbaguanine. 2 ATP + Ammonia + 7-Carboxy-7-carbaguanine <=> 2 AMP + 2 Diphosphate + 7-Cyano-7-carbaguanine (R09978, EC 6.3.4.20). Catalysed by 7-cyano-7-deazaguanine synthase: queC (K3U27_01245).
(8) 7-Cyano-7-carbaguanine => 7-Aminomethyl-7-carbaguanine. 7-Aminomethyl-7-carbaguanine + 2 NADP+ <=> 7-Cyano-7-carbaguanine + 2 NADPH + 2 H+ (R07605, EC 1.7.1.13). Catalysed by 7-cyano-7-deazaguanine reductase: queF (K3U27_01335).

## Further reactions
* 7,8-Dihydroneopterin => 6-(Hydroxymethyl)-7,8-dihydropterin. 7,8-Dihydroneopterin <=> Glycolaldehyde + 6-(Hydroxymethyl)-7,8-dihydropterin (R03504, EC 4.1.2.25). Catalysed by 7,8-dihydroneopterin aldolase/epimerase/oxygenase: folB (K3U27_13405).
* 6-(Hydroxymethyl)-7,8-dihydropterin => 6-Hydroxymethyl-7,8-dihydropterin diphosphate. ATP + 6-(Hydroxymethyl)-7,8-dihydropterin <=> AMP + 6-Hydroxymethyl-7,8-dihydropterin diphosphate (R03503, EC 2.7.6.3). Catalysed by 2-amino-4-hydroxy-6-hydroxymethyldihydropteridine diphosphokinase: folK (K3U27_13400).
* 6-(Hydroxymethyl)-7,8-dihydropterin => Dihydropteroate. 6-(Hydroxymethyl)-7,8-dihydropterin + 4-Aminobenzoate <=> Dihydropteroate + H2O (R03066, EC 2.5.1.15). Catalysed by dihydropteroate synthase: folP (K3U27_13410).
* 6-Hydroxymethyl-7,8-dihydropterin diphosphate => Dihydropteroate. 6-Hydroxymethyl-7,8-dihydropterin diphosphate + 4-Aminobenzoate <=> Diphosphate + Dihydropteroate (R03067, EC 2.5.1.15). Catalysed by dihydropteroate synthase: folP.
* GTP => 2,5-Diamino-6-(5-phospho-D-ribosylamino)pyrimidin-4(3H)-one. GTP + 4 H2O <=> Formate + 2,5-Diamino-6-(5-phospho-D-ribosylamino)pyrimidin-4(3H)-one + 2 Orthophosphate (R00425, EC 3.5.4.25). Catalysed by 3,4-dihydroxy 2-butanone 4-phosphate synthase / GTP cyclohydrolase II: ribB (K3U27_06360).
* GTP => (8S)-3',8-Cyclo-7,8-dihydroguanosine 5'-triphosphate. GTP + S-Adenosyl-L-methionine + Reduced acceptor <=> (8S)-3',8-Cyclo-7,8-dihydroguanosine 5'-triphosphate + 5'-Deoxyadenosine + L-Methionine + Acceptor (R09394, EC 4.1.99.22). Catalysed by GTP 3',8-cyclase: moaA (K3U27_09505).
* (8S)-3',8-Cyclo-7,8-dihydroguanosine 5'-triphosphate => Precursor Z. (8S)-3',8-Cyclo-7,8-dihydroguanosine 5'-triphosphate + H2O <=> Precursor Z + Diphosphate (R11372, EC 4.6.1.17). Catalysed by cyclic pyranopterin monophosphate synthase: moaC (K3U27_09475).
* 7,8-Dihydroneopterin => 7,8-Dihydroxanthopterin. 7,8-Dihydroneopterin + Oxygen <=> 7,8-Dihydroxanthopterin + Formate + Glycolaldehyde (R11037, EC 1.13.11.81). Catalysed by 7,8-dihydroneopterin aldolase/epimerase/oxygenase: folB.
* 7,8-Dihydroneopterin <=> 7,8-Dihydromonapterin (R11073, EC 5.1.99.8). Catalysed by 7,8-dihydroneopterin aldolase/epimerase/oxygenase: folB.
* Molybdoenzyme molybdenum cofactor => Guanylyl molybdenum cofactor. Molybdoenzyme molybdenum cofactor + GTP <=> Guanylyl molybdenum cofactor + Diphosphate (R11581, EC 2.7.7.77). Catalysed by molybdenum cofactor guanylyltransferase: mobA (K3U27_09500).

This pathway is Folate biosynthesis - Staphylococcus gallinarum.
KEGG pathway sgai00790
Class: Metabolism > Metabolism of cofactors and vitamins

## Modules complete in this genome
* PreQ1 biosynthesis, GTP => 7-Aminomethyl-7-deazaguanine (M00988)
